Organism: Clostridium grantii DSM 8605. Proteins placed by automatic annotation (unreviewed entries).

Sub-pathway: malonyl-CoA from acetyl-CoA
Step 1 of 1: biotin carboxylase (EC 6.3.4.14). Genes: SAMN02745207_02658 (A0A1M5W4H1)
  N(6)-biotinyl-L-lysyl-[protein] + hydrogencarbonate + ATP = N(6)-carboxybiotinyl-L-lysyl-[protein] + ADP + phosphate + H(+) [RHEA:13501]
Step 1 of 1: acetyl-CoA carboxytransferase (EC 2.1.3.15). Genes: accD (SAMN02745207_02659, A0A1M5W4J3), accA (SAMN02745207_02660, A0A1M5W5B5)
  N(6)-carboxybiotinyl-L-lysyl-[protein] + acetyl-CoA = N(6)-biotinyl-L-lysyl-[protein] + malonyl-CoA [RHEA:54728]

Pathway: malonyl-CoA biosynthesis (lipid metabolism) in Clostridium grantii DSM 8605.
